Agmatine biosynthesis in Klebsiella terrigena

Class: Amine and polyamine biosynthesis. Proteins placed by automatic annotation (unreviewed entries).

Sub-pathway: agmatine from L-arginine
Step 1 of 1: arginine decarboxylase (EC 4.1.1.19). Genes: speA (NCTC9997_01114, A0A6D1S0S3)
  L-arginine + H(+) = agmatine + CO2 [RHEA:17641]
